A KEGG organism pathway
Organism: Endosymbiont of unidentified scaly snail isolate Monju (Prokaryotes > Bacteria > other Gammaproteobacteria > unclassified Gammaproteobacteria)
Projected from a reference pathway through KEGG orthologs, so not all of it need apply to this organism.

[Reaction sequence 1]
1. Sulfate <=> Adenylyl sulfate. ATP + Sulfate <=> Diphosphate + Adenylyl sulfate (R00529, EC 2.7.7.4). Catalysed by sulfate adenylyltransferase: met3 (EBS_1086).
2. Adenylyl sulfate <=> Sulfite. AMP + Sulfite + FAD <=> Adenylyl sulfate + FADH2 (R08553, EC 1.8.99.2). Catalysed by adenylylsulfate reductase, subunit A: aprA (EBS_2148); adenylylsulfate reductase, subunit B: aprB (EBS_2149).
3. Sulfite <=> Protein-trisulfide. Protein-trisulfide + NAD+ + 3 H2O <=> Protein dithiol + Sulfite + NADH + H+ (R00861, EC 1.8.1.22). Catalysed by dissimilatory sulfite reductase alpha subunit: dsrA (EBS_1784); dissimilatory sulfite reductase beta subunit: dsrB (EBS_1783); dissimilatory sulfite reductase flavoprotein subunit: dsrL (EBS_1776).
4. Protein-trisulfide <=> Hydrogen sulfide. Hydrogen sulfide + Protein dithiol + 2 p-Benzoquinone <=> Protein-trisulfide + 2 Hydroquinone (R13227, EC 1.8.5.10). Catalysed by [DsrC]-trisulfide reductase subunit M: dsrM (EBS_1778); [DsrC]-trisulfide reductase subunit K: dsrK (EBS_1777); [DsrC]-trisulfide reductase subunit J: dsrJ (EBS_1775); [DsrC]-trisulfide reductase subunit O: dsrO (EBS_1774); [DsrC]-trisulfide reductase subunit P: dsrP (EBS_1773).

[Further reactions]
* Adenylyl sulfate => 3'-Phosphoadenylyl sulfate. ATP + Adenylyl sulfate <=> ADP + 3'-Phosphoadenylyl sulfate (R00509, EC 2.7.1.25). Catalysed by adenylylsulfate kinase: cysC (EBS_0573).
* L-Serine => O-Acetyl-L-serine. L-Serine + Acetyl-CoA <=> O-Acetyl-L-serine + CoA (R00586, EC 2.3.1.30). Catalysed by serine O-acetyltransferase: cysE (EBS_0962).
* Thiosulfate => Sulfate. Thiosulfate + 5 H2O + 8 Ferricytochrome c <=> 2 Sulfate + 8 Ferrocytochrome c + 10 H+ (R10151). Catalysed by L-cysteine S-thiosulfotransferase: soxA (EBS_1638); L-cysteine S-thiosulfotransferase: soxX (EBS_1635); S-sulfosulfanyl-L-cysteine sulfohydrolase: soxB (EBS_0922); sulfur-oxidizing protein SoxY: soxY (EBS_1636); sulfur-oxidizing protein SoxZ: soxZ (EBS_1637).
* Hydrogen sulfide => Sulfur. Hydrogen sulfide + 2 Ferricytochrome c <=> Sulfur + 2 Ferrocytochrome c + 2 H+ (R09499, EC 1.8.2.3). Catalysed by cytochrome subunit of sulfide dehydrogenase: EBS_0331.
* 3'-Phosphoadenylyl sulfate => Adenylyl sulfate. 3'-Phosphoadenylyl sulfate + H2O <=> Adenylyl sulfate + Orthophosphate (R00508, EC 3.1.3.7). Catalysed by 3'(2'), 5'-bisphosphate nucleotidase: cysQ (EBS_2286).
* O-Succinyl-L-homoserine + Hydrogen sulfide => Succinate + L-Homocysteine. O-Succinyl-L-homoserine + Hydrogen sulfide <=> L-Homocysteine + Succinate (R01288, EC 2.5.1.-). Catalysed by O-succinylhomoserine sulfhydrylase: metZ (EBS_1215).
* Hydrogen sulfide => Polysulfide. n Hydrogen sulfide + n Quinone <=> Polysulfide + n Hydroquinone (R10152, EC 1.8.5.4). Catalysed by sulfide:quinone oxidoreductase: EBS_1809, sqr (EBS_1831).
* Sulfite => Sulfate. Sulfite + Quinone + H2O <=> Sulfate + Hydroquinone (R11487, EC 1.8.5.6). Catalysed by sulfite dehydrogenase (quinone) subunit SoeA: EBS_0905; sulfite dehydrogenase (quinone) subunit SoeB: EBS_0906; sulfite dehydrogenase (quinone) subunit SoeC: EBS_0907.
* Methanethiol => Dimethyl sulfide. S-Adenosyl-L-methionine + Methanethiol <=> S-Adenosyl-L-homocysteine + Dimethyl sulfide (R11546, EC 2.1.1.334). Catalysed by methanethiol S-methyltransferase: EBS_0312.
* Thiosulfate => Sulfite. Thiosulfate + Cyanide ion <=> Sulfite + Thiocyanate (R01931, EC 2.8.1.1). Catalysed by thiosulfate/3-mercaptopyruvate sulfurtransferase: sseA (EBS_0391).
* L-Homoserine => O-Succinyl-L-homoserine. Succinyl-CoA + L-Homoserine <=> CoA + O-Succinyl-L-homoserine (R01777, EC 2.3.1.46). Catalysed by homoserine O-succinyltransferase/O-acetyltransferase: metA (EBS_0941).
* Trithionate + HO- + NAD+ + 2 H2O <=> 3 HSO3- + NADH + H+ (R00295, EC 1.8.1.22). Catalysed by dissimilatory sulfite reductase alpha subunit: dsrA; dissimilatory sulfite reductase beta subunit: dsrB; dissimilatory sulfite reductase flavoprotein subunit: dsrL.

The pathway described above: Sulfur metabolism - Endosymbiont of unidentified scaly snail isolate Monju
KEGG pathway enm00920
Class: Metabolism > Energy metabolism

[Modules complete in this genome]
* Sulfur oxidation, SOX system, thiosulfate => sulfate (M00595)
* Dissimilatory sulfate reduction, sulfate => H2S (M00596)
